Chaetoceros_gracilis_photo (zimmermann-kogadeeva-group/Practical_Metabolic_modelling): Fatty Acid Elongation
Organism: Chaetoceros neogracilis
5 reactions.
The model file names no subsystems; reactions are grouped by the subsystem or pathway that their identifiers have in BiGG, VMH, KEGG or MetaCyc, so a group may be only a fragment of its pathway.

1. trans_2_enoyl_CoA reductase NADPH C14:0
   Trans-Tetradec-2-enoyl-CoA + NADPH + H+ → Tetradecanoyl-CoA (C14:0) + NADP+  (cytosol)

2. trans_2_enoyl_CoA reductase NADPH C8:0
   Trans-Oct-2-enoyl-CoA + NADPH + H+ → Octanoyl-CoA (n-C8:0CoA) + NADP+  (cytosol)

3. trans_2_enoyl_CoA reductase NADPH C10:0
   Trans-Dec-2-enoyl-CoA + NADPH + H+ → Decanoyl CoA + NADP+  (cytosol)

4. trans_2_enoyl_CoA reductase NADPH C12:0
   NADPH + H+ + Trans-Dodec-2-enoyl-CoA → Dodecanoyl CoA n C120CoA + NADP+  (cytosol)

5. Trans-2-enoyl-CoA reductase (NADPH) (C16:0), EC 1.3.1.38, 1.3.1.8
   H+ + Trans-Hexadec-2-enoyl-CoA + NADPH → NADP+ + Palmitoyl-CoA (C16:0)  (cytosol)